Starch and sucrose metabolism in Kocuria polaris CMS 76or
Subsystem of EMBL GEMs Kocuria polaris CMS 76or, a genome-scale metabolic model of Kocuria polaris CMS 76or. It holds 3 reactions and 4 genes.
The model file names no subsystems; reactions are grouped by the subsystem or pathway that their identifiers have in BiGG, VMH, KEGG or MetaCyc, so a group may be only a fragment of its pathway.

reaction | equation | compartment | EC | gene rule | PMID
BGLA: Beta-glucosidase | H2O + Cellobiose => 2 D-Glucose | cytosol | 3.2.1.74 | WP_035923415.1 | -
MALT: Alpha glucosidase | H2O + Maltose => 2 D-Glucose | cytosol | 3.2.1.20 | WP_035925530.1 or WP_052132821.1 | -
MPL: Maltose phosphorylase | Maltose + Phosphate => D-Glucose + Beta D Glucose 1 phosphate | cytosol | 2.4.1.8 | WP_035925546.1 | -

Genes: WP_035923415.1, WP_035925530.1, WP_052132821.1, WP_035925546.1